Tetrahydrobiopterin biosynthesis in Glossina palpalis gambiensis

Class: Cofactor biosynthesis. Proteins placed by automatic annotation (unreviewed entries).

Other members. Genes: GPPI021537 (A0A1B0B7P3)
